Pathway: Ribosome - Marivirga harenae
KEGG pathway mhaa03010
Organism: Marivirga harenae (Prokaryotes > Bacteria > Bacteroidota > Marivirga)
Derived from the reference map by orthology, which does not show that the pathway is active here.
Class: Genetic Information Processing > Translation

## Genes
- rpsA (Q3Y49_12915): 30S ribosomal protein S1 [K02945]
- rpsB (Q3Y49_09850): 30S ribosomal protein S2 [K02967]
- rpsC (Q3Y49_09175): 30S ribosomal protein S3 [K02982]
- rpsD (Q3Y49_09270): 30S ribosomal protein S4 [K02986]
- rpsE (Q3Y49_09230): 30S ribosomal protein S5 [K02988]
- rpsF (Q3Y49_15825): 30S ribosomal protein S6 [K02990]
- rpsG (Q3Y49_09130): 30S ribosomal protein S7 [K02992]
- rpsH (Q3Y49_09215): 30S ribosomal protein S8 [K02994]
- rpsI (Q3Y49_09855): 30S ribosomal protein S9 [K02996]
- rpsJ (Q3Y49_09140): 30S ribosomal protein S10 [K02946]
- rpsK (Q3Y49_09265): 30S ribosomal protein S11 [K02948]
- rpsL (Q3Y49_09125): 30S ribosomal protein S12 [K02950]
- rpsM (Q3Y49_09260): 30S ribosomal protein S13 [K02952]
- rpsN (Q3Y49_09210): 30S ribosomal protein S14 [K02954]
- rpsO (Q3Y49_14345): 30S ribosomal protein S15 [K02956]
- Q3Y49_03190: 30S ribosomal protein S16 [K02959]
- rpsQ (Q3Y49_09190): 30S ribosomal protein S17 [K02961]
- rpsR (Q3Y49_15830): 30S ribosomal protein S18 [K02963]
- rpsS (Q3Y49_09165): 30S ribosomal protein S19 [K02965]
- rpsT (Q3Y49_08555): 30S ribosomal protein S20 [K02968]
- rpsU (Q3Y49_06010): 30S ribosomal protein S21 [K02970]
- rplA (Q3Y49_09095): 50S ribosomal protein L1 [K02863]
- rplB (Q3Y49_09160): 50S ribosomal protein L2 [K02886]
- rplC (Q3Y49_09145): 50S ribosomal protein L3 [K02906]
- rplD (Q3Y49_09150): 50S ribosomal protein L4 [K02926]
- rplE (Q3Y49_09205): 50S ribosomal protein L5 [K02931]
- rplF (Q3Y49_09220): 50S ribosomal protein L6 [K02933]
- rplL (Q3Y49_09105): 50S ribosomal protein L7/L12 [K02935]
- rplI (Q3Y49_15835): 50S ribosomal protein L9 [K02939]
- rplJ (Q3Y49_09100): 50S ribosomal protein L10 [K02864]
- rplK (Q3Y49_09090): 50S ribosomal protein L11 [K02867]
- rplM (Q3Y49_09860): 50S ribosomal protein L13 [K02871]
- rplN (Q3Y49_09195): 50S ribosomal protein L14 [K02874]
- rplO (Q3Y49_09240): 50S ribosomal protein L15 [K02876]
- rplP (Q3Y49_09180): 50S ribosomal protein L16 [K02878]
- rplQ (Q3Y49_09280): 50S ribosomal protein L17 [K02879]
- rplR (Q3Y49_09225): 50S ribosomal protein L18 [K02881]
- rplS (Q3Y49_03175): 50S ribosomal protein L19 [K02884]
- rplT (Q3Y49_14940): 50S ribosomal protein L20 [K02887]
- rplU (Q3Y49_08190): 50S ribosomal protein L21 [K02888]
- rplV (Q3Y49_09170): 50S ribosomal protein L22 [K02890]
- rplW (Q3Y49_09155): 50S ribosomal protein L23 [K02892]
- rplX (Q3Y49_09200): 50S ribosomal protein L24 [K02895]
- Q3Y49_14100: 50S ribosomal protein L25/general stress protein Ctc [K02897]
- rpmA (Q3Y49_08185): 50S ribosomal protein L27 [K02899]
- rpmB (Q3Y49_03640): 50S ribosomal protein L28 [K02902]
- rpmC (Q3Y49_09185): 50S ribosomal protein L29 [K02904]
- rpmD (Q3Y49_09235): 50S ribosomal protein L30 [K02907]
- Q3Y49_05800: type B 50S ribosomal protein L31 [K02909]
- rpmF (Q3Y49_10635): 50S ribosomal protein L32 [K02911]
- rpmG (Q3Y49_03635): 50S ribosomal protein L33 [K02913]
- rpmH (Q3Y49_02280): 50S ribosomal protein L34 [K02914]
- rpmI (Q3Y49_14945): 50S ribosomal protein L35 [K02916]
- ykgO (Q3Y49_09255): type B 50S ribosomal protein L36 [K02919]
- Q3Y49_00025: 16S ribosomal RNA [K01977]
